Glycogen biosynthesis in Wolfiporia cocos MD-104 SS10

Class: Glycan biosynthesis. Proteins placed by automatic annotation (unreviewed entries).

Member: glycogen(starch) synthase (EC 2.4.1.11). Genes: WOLCODRAFT_27407 (A0A2H3JDD9)
  [(1->4)-alpha-D-glucosyl](n) + UDP-alpha-D-glucose = [(1->4)-alpha-D-glucosyl](n+1) + UDP + H(+) [RHEA:18549]
